Metabolic network rhea_TRYB2 of Trypanosoma brucei brucei (strain 927/4 GUTat10.1): one group of reactions.

- DNA helicase: ADP + H(+) + phosphate <=> ATP + H2O [generic compartment 1]. Genes: Tb09.160.3270 or Tb927.7.4650 or Tb11.02.4730 or Tb11.02.4740 or Tb11.01.3660 or Tb11.01.6420 or Tb927.8.3560 or Tb10.70.7240 or Tb927.8.700 or Tb927.4.1500 or Tb11.01.7950 or Tb927.3.5100
- GDP + H(+) + phosphate <=> GTP + H2O [generic compartment 1]. Genes: Tb10.70.4600

Group: Hydrolases: acting on acid anhydrides (EC 3.6)
